Organism: Carica papaya
Source: PlantRegMap
Method: promoter motif matches that lie in conserved elements or pass the FunTFBS conservation filter

Targets with a functional binding site (FunTFBS) (13):
evm.TU.supercontig_106.62, evm.TU.supercontig_114.53, evm.TU.supercontig_148.34, evm.TU.supercontig_231.1, evm.TU.supercontig_259.8, evm.TU.supercontig_26.254, evm.TU.supercontig_27.61, evm.TU.supercontig_33.127, evm.TU.supercontig_38.62, evm.TU.supercontig_6.409, evm.TU.supercontig_631.6, evm.TU.supercontig_7.117, evm.TU.supercontig_95.76

Targets with a motif in a conserved element (95):
evm.TU.supercontig_312.4, evm.TU.supercontig_200.18, evm.TU.supercontig_112.33, evm.TU.supercontig_20.87, evm.TU.supercontig_113.61, evm.TU.supercontig_17.95, evm.TU.supercontig_43.69, evm.TU.supercontig_5.49, evm.TU.supercontig_73.40, evm.TU.supercontig_1294.3, evm.TU.supercontig_10.158, evm.TU.supercontig_43.150, evm.TU.supercontig_5.280, evm.TU.supercontig_51.121, evm.TU.supercontig_19.268, evm.TU.supercontig_195.24, evm.TU.supercontig_263.27, evm.TU.supercontig_555.1, evm.TU.supercontig_344.3, evm.TU.supercontig_81.57, evm.TU.supercontig_23.98, evm.TU.supercontig_898.4, evm.TU.supercontig_18.218, evm.TU.supercontig_18.158, evm.TU.supercontig_112.60,
evm.TU.supercontig_113.62, evm.TU.supercontig_9.211, evm.TU.supercontig_49.156, evm.TU.supercontig_3.484, evm.TU.supercontig_13.157, evm.TU.supercontig_104.7, evm.TU.supercontig_386.3, evm.TU.supercontig_57.23, evm.TU.supercontig_156.8, evm.TU.supercontig_22.46, evm.TU.supercontig_365.2, evm.TU.supercontig_17.157, evm.TU.supercontig_41.24, evm.TU.supercontig_266.5, evm.TU.supercontig_84.33, evm.TU.supercontig_156.15, evm.TU.supercontig_1.16, evm.TU.supercontig_8.244, evm.TU.supercontig_765.2, evm.TU.supercontig_125.10, evm.TU.supercontig_900.3, evm.TU.supercontig_66.24, evm.TU.supercontig_229.1, evm.TU.supercontig_6.174, evm.TU.supercontig_8.53,
evm.TU.supercontig_25.11, evm.TU.supercontig_99.64, evm.TU.supercontig_187.15, evm.TU.supercontig_28.131, evm.TU.supercontig_46.40, evm.TU.supercontig_85.130, evm.TU.supercontig_1441.3, evm.TU.supercontig_900.4, evm.TU.supercontig_92.18, evm.TU.supercontig_169.20, evm.TU.supercontig_2.378, evm.TU.supercontig_152.27, evm.TU.supercontig_82.40, evm.TU.supercontig_64.74, evm.TU.supercontig_2.168, evm.TU.supercontig_17.214, evm.TU.supercontig_301.1, evm.TU.supercontig_74.69, evm.TU.supercontig_25.132, evm.TU.supercontig_6.9, evm.TU.supercontig_19.138, evm.TU.supercontig_6.421, evm.TU.supercontig_42.163, evm.TU.supercontig_23.97, evm.TU.supercontig_187.11,
evm.TU.supercontig_4.75, evm.TU.supercontig_107.43, evm.TU.supercontig_132.58, evm.TU.supercontig_1.242, evm.TU.supercontig_169.10, evm.TU.supercontig_508.2, evm.TU.supercontig_92.36, evm.TU.supercontig_5.354, evm.TU.supercontig_19.275, evm.TU.supercontig_594.4, evm.TU.supercontig_130.64, evm.TU.supercontig_28.8, evm.TU.supercontig_9.347, evm.TU.supercontig_208.9, evm.TU.supercontig_95.22, evm.TU.supercontig_44.21, evm.TU.supercontig_533.1, evm.TU.supercontig_90.9, evm.TU.supercontig_21.109, evm.TU.supercontig_1.47

Regulon: evm.TU.supercontig_55.31 targets
